Psolitum (Penicillium-GEMs): plant sterol biosynthesis
Organism: Penicillium solitum
5 reactions and 3 genes.
The model file names no subsystems; reactions are grouped by the subsystem or pathway that their identifiers have in BiGG, VMH, KEGG or MetaCyc, so a group may be only a fragment of its pathway.

reaction | equation | compartment | EC | gene rule | PMID
no name ENZRXN-5763 | S-adenosyl-L-methionine + 24-methylenelophenol → 24-ethylidenelophenol + S-adenosyl-L-homocysteine + H+ | CCO-CYTOSOL | - | PENSP10T00000001939 | -
no name ENZRXN-5782 | isofucosterol → Delta24-25-sitosterol | CCO-CYTOSOL | - | PENSP10T00000000282 or PENSP10T00000003214 | -
no name ENZRXN-5783 | NADPH + Delta24-25-sitosterol + H+ → NADP+ + sitosterol | CCO-CYTOSOL | - | PENSP10T00000000282 or PENSP10T00000003214 | -
no name ENZRXN-5781 | 24-methylenecholesterol → 24-methyldesmosterol | CCO-CYTOSOL | - | PENSP10T00000000282 or PENSP10T00000003214 | -
no name ENZRXN1F-2560 | NADPH + 24-methyldesmosterol + H+ → NADP+ + campesterol | CCO-CYTOSOL | - | PENSP10T00000000282 or PENSP10T00000003214 | -